# Bacterial chemotaxis - Listeria marthii
KEGG pathway lmar02030
Organism: Listeria marthii (Prokaryotes > Bacteria > Bacilli > Listeria)
The steps and any description are KEGG's general ones. This genome's genes are matched to them by orthology.
Class: Cellular Processes > Cell motility

Interactions and regulation (reference wiring, genes placed by orthology)
  Key: -> activation, -| inhibition, => induced expression, =| repressed expression, --- binding, -+- dissociation, ..> indirect effect, -/- lost interaction, ... state change.
  LAX80_003140 [cheA] -> LAX80_003135 [cheY]; LAX80_003125 [cheV] (phosphorylation)
  LAX80_003135 [cheY] ..> the complex of LAX80_003145 [fliN]/LAX80_003170 [fliN]/LAX80_003180 [fliN] + fliM + fliG
  the complex of LAX80_003145 [fliN]/LAX80_003170 [fliN]/LAX80_003180 [fliN] + fliM + fliG ..> the complex of motA + LAX80_003110 [motB]
  LAX80_003095 [cheR] -> LAX80_003330 [mcp] (methylation, inhibition)
  LAX80_003330 [mcp] -> LAX80_003140 [cheA]
  LAX80_003145 [fliN]/LAX80_003170 [fliN]/LAX80_003180 [fliN] -| LAX80_003135 [cheY] (dephosphorylation)

Genes
  LAX80_003330: methyl-accepting chemotaxis protein [K03406]
  LAX80_003140: chemotaxis protein CheA [K03407; EC 2.7.13.3]
  LAX80_003135: response regulator [K03413]
  LAX80_003125: chemotaxis protein [K03415]
  LAX80_003095: protein-glutamate O-methyltransferase CheR [K00575; EC 2.1.1.80]
  fliG (LAX80_003250): flagellar motor switch protein FliG [K02410]
  fliM (LAX80_003175): flagellar motor switch protein FliM [K02416]
  LAX80_003145: flagellar motor switch protein FliN [K02417]
  LAX80_003170: flagellar motor switch protein FliN [K02417]
  LAX80_003180: flagellar motor switch protein [K02417]
  motA (LAX80_003105): flagellar motor stator protein MotA [K02556]
  LAX80_003110: OmpA family protein [K02557]
